Organism: Eucalyptus grandis
Source: MapMan bin assignment (PLAZA 5.0)

Genes assigned to this bin (9):
- Eucgr.C02228
- Eucgr.C02229
- Eucgr.C02231
- Eucgr.C02232
- Eucgr.L01934
- Eucgr.L01935
- LOC104425509 (putative defensin-like protein 157)
- LOC104425510 (putative defensin-like protein 157)
- LOC120291831 (defensin-like protein 182)

MapMan bin: External stimuli response > pathogen > defense mechanisms > defensin activities > defensin (PDF3)
Identifier: 26.9.3.2.3
Parent bin: External stimuli response > pathogen > defense mechanisms > defensin activities
